Folate transport and metabolism - Schlesneria sp. DSM 10557
KEGG pathway schl04981
Organism: Schlesneria sp. DSM 10557 (Prokaryotes > Bacteria > Planctomycetota > Schlesneria)
The steps and any description are KEGG's general ones. This genome's genes are matched to them by orthology.
Only part of this genome's gene assignments is listed here.
Class: Organismal Systems > Digestive system

Genes:
metH (QJS52_02300): 5-methyltetrahydrofolate--homocysteine methyltransferase [K00548; EC 2.1.1.13]
glyA (QJS52_08675): glycine hydroxymethyltransferase [K00600; EC 2.1.2.1]
